DNA replication in Streptococcus pneumoniae TIGR4

Class: Genetic information processing. Proteins placed by automatic annotation (unreviewed entries).

Member: ribonucleoside-diphosphate reductase (EC 1.17.4.1). Genes: nrdE (SP_1179, A0A0H2UQ44), nrdF (SP_1180, A0A0H2UQ95)
  a 2'-deoxyribonucleoside 5'-diphosphate + [thioredoxin]-disulfide + H2O = a ribonucleoside 5'-diphosphate + [thioredoxin]-dithiol [RHEA:23252]
